Lipoprotein biosynthesis (N-acyl transfer) in Rufibacter radiotolerans

Class: Protein modification. Proteins placed by automatic annotation (unreviewed entries).

Member: apolipoprotein N-acyltransferase (EC 2.3.1.269). Genes: lnt (TH63_18020, A0A0H4VTI2)
  N-terminal S-1,2-diacyl-sn-glyceryl-L-cysteinyl-[lipoprotein] + a glycerophospholipid = N-acyl-S-1,2-diacyl-sn-glyceryl-L-cysteinyl-[lipoprotein] + a 2-acyl-sn-glycero-3-phospholipid + H(+) [RHEA:48228]
